MapMan bin: Chromatin organisation > DNA methylation > RNA-independent DNA methylation > ASI1-AIPP1-EDM2 chromatin silencing regulator complex > component ASI1/IBM2
Species: Aegilops tauschii
Database: MapMan bin assignment (PLAZA 5.0)
Identifier: 12.5.2.5.1
Parent bin: Chromatin organisation > DNA methylation > RNA-independent DNA methylation > ASI1-AIPP1-EDM2 chromatin silencing regulator complex

Genes assigned to this bin (1):
- AET2Gv20352200
